D-ribose degradation in [Actinomadura] parvosata subsp. kistnae

Class: Carbohydrate metabolism. Proteins placed by automatic annotation (unreviewed entries).

Member: deoxyribokinase (EC 2.7.1.229). Genes: deoK (BKM31_04050, A0A1V0AIQ8)
  2-deoxy-D-ribose + ATP = 2-deoxy-D-ribose 5-phosphate + ADP + H(+) [RHEA:30871]
